L-lysine degradation via saccharopine pathway in Lysobacter daejeonensis GH1-9

Class: Amino-acid degradation. Proteins placed by automatic annotation (unreviewed entries).

Sub-pathway: glutaryl-CoA from L-lysine
Step 6 of 6: dihydrolipoyllysine-residue succinyltransferase (EC 2.3.1.61). Genes: N800_01340 (A0A0A0EXZ5)
  N(6)-[(R)-dihydrolipoyl]-L-lysyl-[protein] + succinyl-CoA = N(6)-[(R)-S(8)-succinyldihydrolipoyl]-L-lysyl-[protein] + CoA [RHEA:15213]
